Cagra.4093s0003 targets
Capsella grandiflora, PlantRegMap

Method: promoter scan with the factor's binding motif, no further support

Genes with the motif in their promoter (197):
Cagra.2350s0040, Cagra.1632s0027, Cagra.13396s0001, Cagra.2179s0040, Cagra.1360s0003, Cagra.0050s0038, Cagra.0897s0054, Cagra.9490s0006, Cagra.4894s0020, Cagra.1671s0359, Cagra.0173s0008, Cagra.18459s0004, Cagra.1629s0054, Cagra.3696s0004, Cagra.0562s0041, Cagra.1136s0003, Cagra.4247s0020, Cagra.1194s0036, Cagra.2897s0013, Cagra.2481s0005, Cagra.1695s0030, Cagra.0239s0074, Cagra.3744s0007, Cagra.2636s0016, Cagra.6571s0005,
Cagra.0993s0103, Cagra.2961s0014, Cagra.5224s0005, Cagra.3262s0003, Cagra.13073s0001, Cagra.3823s0020, Cagra.2374s0063, Cagra.4686s0009, Cagra.0004s0022, Cagra.0596s0024, Cagra.0917s0079, Cagra.4327s0004, Cagra.1262s0042, Cagra.1013s0034, Cagra.1671s0310, Cagra.4306s0006, Cagra.1772s0014, Cagra.0228s0016, Cagra.28671s0001, Cagra.2097s0009, Cagra.1136s0002, Cagra.2346s0022, Cagra.1189s0030, Cagra.1383s0030, Cagra.10514s0001,
Cagra.16778s0004, Cagra.3992s0001, Cagra.0570s0046, Cagra.13237s0005, Cagra.1618s0003, Cagra.0596s0049, Cagra.2637s0004, Cagra.2027s0004, Cagra.4908s0002, Cagra.1225s0100, Cagra.0334s0019, Cagra.0917s0058, Cagra.0562s0040, Cagra.3132s0010, Cagra.2248s0021, Cagra.8929s0002, Cagra.3545s0009, Cagra.3132s0011, Cagra.0173s0014, Cagra.1225s0015, Cagra.0228s0042, Cagra.0578s0010, Cagra.20869s0001, Cagra.17175s0001, Cagra.23565s0004,
Cagra.0568s0107, Cagra.4247s0019, Cagra.11739s0001, Cagra.1772s0015, Cagra.2235s0023, Cagra.9063s0003, Cagra.1968s0034, Cagra.1670s0019, Cagra.3954s0027, Cagra.0622s0002, Cagra.1472s0018, Cagra.0173s0015, Cagra.0608s0010, Cagra.10514s0002, Cagra.18459s0003, Cagra.28029s0001, Cagra.1822s0063, Cagra.3264s0012, Cagra.0799s0072, Cagra.0114s0054, Cagra.0946s0023, Cagra.0993s0077, Cagra.0751s0022, Cagra.9501s0008, Cagra.6211s0001,
Cagra.1225s0109, Cagra.0062s0030, Cagra.13574s0002, Cagra.5070s0010, Cagra.1642s0079, Cagra.3744s0004, Cagra.0149s0010, Cagra.0417s0012, Cagra.1305s0025, Cagra.27717s0001, Cagra.1201s0003, Cagra.5017s0002, Cagra.1671s0350, Cagra.6160s0025, Cagra.3823s0019, Cagra.7035s0002, Cagra.2481s0011, Cagra.0334s0021, Cagra.1629s0016, Cagra.5070s0017, Cagra.1889s0005, Cagra.0114s0070, Cagra.2961s0012, Cagra.29077s0001, Cagra.1912s0011,
Cagra.0799s0073, Cagra.10413s0004, Cagra.1671s0404, Cagra.0004s0023, Cagra.5249s0020, Cagra.0897s0053, Cagra.0096s0062, Cagra.0248s0121, Cagra.0301s0032, Cagra.15036s0037, Cagra.18962s0001, Cagra.0301s0014, Cagra.1618s0002, Cagra.2374s0066, Cagra.0568s0207, Cagra.8452s0005, Cagra.2097s0022, Cagra.0001s0012, Cagra.6624s0011, Cagra.2584s0012, Cagra.2637s0016, Cagra.2179s0006, Cagra.0484s0006, Cagra.2438s0035, Cagra.1671s0076,
Cagra.0993s0090, Cagra.0301s0092, Cagra.23157s0002, Cagra.0925s0052, Cagra.2629s0006, Cagra.2507s0001, Cagra.2129s0011, Cagra.0917s0057, Cagra.0139s0005, Cagra.10198s0002, Cagra.2374s0049, Cagra.5070s0011, Cagra.2954s0002, Cagra.0001s0023, Cagra.1232s0017, Cagra.3514s0012, Cagra.2954s0005, Cagra.2327s0001, Cagra.0608s0011, Cagra.0265s0001, Cagra.14813s0002, Cagra.3834s0016, Cagra.3598s0013, Cagra.5249s0001, Cagra.1968s0033,
Cagra.16749s0002, Cagra.1562s0034, Cagra.3217s0017, Cagra.1189s0013, Cagra.3356s0025, Cagra.4961s0011, Cagra.1954s0015, Cagra.0605s0088, Cagra.1981s0003, Cagra.2350s0096, Cagra.1361s0054, Cagra.0876s0013, Cagra.20132s0001, Cagra.2420s0009, Cagra.4222s0004, Cagra.2438s0009, Cagra.4395s0197, Cagra.2310s0005, Cagra.0932s0006, Cagra.4222s0008, Cagra.1750s0004, Cagra.2124s0001
